Regulon: gene25394-v1.0-hybrid targets
Species: Fragaria vesca
Database: PlantRegMap
Method: promoter motif matches that lie in conserved elements or pass the FunTFBS conservation filter

Targets with a functional binding site (FunTFBS) (2):
gene09445-v1.0-hybrid gene05276-v1.0-hybrid

Targets with a motif in a conserved element (35):
gene06348-v1.0-hybrid, gene20011-v1.0-hybrid, gene03082-v1.0-hybrid, gene15370-v1.0-hybrid, gene05512-v1.0-hybrid, gene26538-v1.0-hybrid, gene30181-v1.0-hybrid, gene31850-v1.0-hybrid, gene15706-v1.0-hybrid, gene15369-v1.0-hybrid, gene18274-v1.0-hybrid, gene22536-v1.0-hybrid, gene00636-v1.0-hybrid, gene02458-v1.0-hybrid, gene22077-v1.0-hybrid, gene08193-v1.0-hybrid, gene21311-v1.0-hybrid, gene00635-v1.0-hybrid, gene35031-v1.0-hybrid, gene30040-v1.0-hybrid, gene07839-v1.0-hybrid, gene16347-v1.0-hybrid, gene30427-v1.0-hybrid, gene13847-v1.0-hybrid, gene13321-v1.0-hybrid,
gene08754-v1.0-hybrid, gene06919-v1.0-hybrid, gene18907-v1.0-hybrid, gene28253-v1.0-hybrid, gene27459-v1.0-hybrid, gene22638-v1.0-hybrid, gene05514-v1.0-hybrid, gene05511-v1.0-hybrid, gene11396-v1.0-hybrid, gene18977-v1.0-hybrid
